Regulon: Carubv10008638m.g targets
Species: Capsella rubella
Database: PlantRegMap
Method: promoter motif matches that lie in conserved elements or pass the FunTFBS conservation filter

Targets with a functional binding site (FunTFBS) (1):
Carubv10002438m.g

Targets with a motif in a conserved element (35):
Carubv10013331m.g Carubv10014077m.g Carubv10005026m.g Carubv10017605m.g Carubv10016445m.g Carubv10003440m.g Carubv10009197m.g Carubv10000329m.g Carubv10002713m.g Carubv10001359m.g Carubv10027465m.g Carubv10025311m.g Carubv10028530m.g Carubv10011429m.g Carubv10007222m.g Carubv10022119m.g Carubv10007998m.g Carubv10004578m.g Carubv10008355m.g Carubv10005327m.g Carubv10009104m.g Carubv10027590m.g Carubv10001858m.g Carubv10013212m.g Carubv10025614m.g
Carubv10026561m.g Carubv10028692m.g Carubv10015756m.g Carubv10022437m.g Carubv10006355m.g Carubv10005082m.g Carubv10013956m.g Carubv10023131m.g Carubv10019821m.g Carubv10018867m.g
